L-methionine biosynthesis via de novo pathway in Ethanoligenens harbinense YUAN-3

Class: Amino-acid biosynthesis. Proteins placed by automatic annotation (unreviewed entries).

Sub-pathway: L-homoserine from L-aspartate
Step 1 of 3: aspartate kinase (EC 2.7.2.4). Genes: Ethha_1427 (E6U6Z7), Ethha_2765 (E6U8D8)
  L-aspartate + ATP = 4-phospho-L-aspartate + ADP [RHEA:23776]
Step 3 of 3: homoserine dehydrogenase (EC 1.1.1.3). Genes: Ethha_2767 (E6U8E0)
  L-homoserine + NADP(+) = L-aspartate 4-semialdehyde + NADPH + H(+) [RHEA:15761]

Sub-pathway: L-methionine from L-homocysteine (MetE route)
Step 1 of 1: 5-methyltetrahydropteroyltriglutamate--homocysteine S-methyltransferase (EC 2.1.1.14). Genes: metE (Ethha_2140, E6U3X7)
  5-methyltetrahydropteroyltri-L-glutamate + L-homocysteine = tetrahydropteroyltri-L-glutamate + L-methionine [RHEA:21196]

Sub-pathway: L-methionine from L-homocysteine (MetH route)
Step 1 of 1: methionine synthase (EC 2.1.1.13). Genes: Ethha_1378 (E6U6U9)
  (6S)-5-methyl-5,6,7,8-tetrahydrofolate + L-homocysteine = (6S)-5,6,7,8-tetrahydrofolate + L-methionine [RHEA:11172]

Sub-pathway: O-acetyl-L-homoserine from L-homoserine
Step 1 of 1: homoserine O-acetyltransferase (EC 2.3.1.31). Genes: metAA (Ethha_0766, E6U2W8)
  L-homoserine + acetyl-CoA = O-acetyl-L-homoserine + CoA [RHEA:13701]
